Iron-sulfur cluster biosynthesis in Poriferisphaera corsica

Class: Cofactor biosynthesis. Proteins placed by automatic annotation (unreviewed entries).

Member: cysteine desulfurase (EC 2.8.1.7). Genes: iscS (KS4_34470, A0A517YYS8)
  (sulfur carrier)-H + L-cysteine = (sulfur carrier)-SH + L-alanine [RHEA:43892]
